L-cysteine biosynthesis in Actinacidiphila oryziradicis

Class: Amino-acid biosynthesis. Proteins placed by automatic annotation (unreviewed entries).

Sub-pathway: L-cysteine from L-homocysteine and L-serine
Step 1 of 2: cystathionine beta-synthase (EC 4.2.1.22). Genes: FCI23_19165 (A0A4V5N059)
  L-homocysteine + L-serine = L,L-cystathionine + H2O [RHEA:10112]
